L-histidine biosynthesis in Formosa sediminum

Class: Amino-acid biosynthesis. Proteins placed by automatic annotation (unreviewed entries).

Sub-pathway: L-histidine from 5-phospho-alpha-D-ribose 1-diphosphate
Step 1 of 9: ATP phosphoribosyltransferase (EC 2.4.2.17). Genes: hisG (FNB79_13815, A0A516GUE3)
  1-(5-phospho-beta-D-ribosyl)-ATP + diphosphate = 5-phospho-alpha-D-ribose 1-diphosphate + ATP [RHEA:18473]
Step 3 of 9: phosphoribosyl-AMP cyclohydrolase (EC 3.5.4.19); phosphoribosyl-ATP diphosphatase (EC 3.6.1.31). Genes: hisI (FNB79_13780, A0A516GU07)
  1-(5-phospho-beta-D-ribosyl)-5'-AMP + H2O = 1-(5-phospho-beta-D-ribosyl)-5-[(5-phospho-beta-D-ribosylamino)methylideneamino]imidazole-4-carboxamide [RHEA:20049]
  1-(5-phospho-beta-D-ribosyl)-ATP + H2O = 1-(5-phospho-beta-D-ribosyl)-5'-AMP + diphosphate + H(+) [RHEA:22828]
Step 4 of 9: 1-(5-phosphoribosyl)-5-[(5-phosphoribosylamino)methylideneamino]imidazole-4-carboxamide isomerase (EC 5.3.1.16). Genes: hisA (FNB79_13790, A0A516GU20)
  1-(5-phospho-beta-D-ribosyl)-5-[(5-phospho-beta-D-ribosylamino)methylideneamino]imidazole-4-carboxamide = 5-[(5-phospho-1-deoxy-D-ribulos-1-ylimino)methylamino]-1-(5-phospho-beta-D-ribosyl)imidazole-4-carboxamide [RHEA:15469]
Step 5 of 9: imidazole glycerol-phosphate synthase (EC 4.3.2.10). Genes: hisF (FNB79_13785, A0A516GTZ2)
  5-[(5-phospho-1-deoxy-D-ribulos-1-ylimino)methylamino]-1-(5-phospho-beta-D-ribosyl)imidazole-4-carboxamide + L-glutamine = D-erythro-1-(imidazol-4-yl)glycerol 3-phosphate + 5-amino-1-(5-phospho-beta-D-ribosyl)imidazole-4-carboxamide + L-glutamate + H(+) [RHEA:24793]
Step 5 of 9: imidazole glycerol-phosphate synthase (EC 4.3.2.10); glutaminase (EC 3.5.1.2). Genes: hisH (FNB79_13795, A0A516GTZ7)
  5-[(5-phospho-1-deoxy-D-ribulos-1-ylimino)methylamino]-1-(5-phospho-beta-D-ribosyl)imidazole-4-carboxamide + L-glutamine = D-erythro-1-(imidazol-4-yl)glycerol 3-phosphate + 5-amino-1-(5-phospho-beta-D-ribosyl)imidazole-4-carboxamide + L-glutamate + H(+) [RHEA:24793]
  L-glutamine + H2O = L-glutamate + NH4(+) [RHEA:15889]
Step 6 of 9: imidazoleglycerol-phosphate dehydratase (EC 4.2.1.19); histidinol-phosphatase (EC 3.1.3.15). Genes: hisB (FNB79_13800, A0A516GU04)
  D-erythro-1-(imidazol-4-yl)glycerol 3-phosphate = 3-(imidazol-4-yl)-2-oxopropyl phosphate + H2O [RHEA:11040]
  L-histidinol phosphate + H2O = L-histidinol + phosphate [RHEA:14465]
Step 7 of 9: histidinol-phosphate transaminase (EC 2.6.1.9). Genes: hisC (FNB79_13805, A0A516GU08)
  L-histidinol phosphate + 2-oxoglutarate = 3-(imidazol-4-yl)-2-oxopropyl phosphate + L-glutamate [RHEA:23744]
Step 9 of 9: histidinol dehydrogenase (EC 1.1.1.23). Genes: hisD (FNB79_13810, A0A516GU02)
  L-histidinol + 2 NAD(+) + H2O = L-histidine + 2 NADH + 3 H(+) [RHEA:20641]
